One subsystem of 9601 (GEMsforTrophicLevels), a genome-scale metabolic model of Pongo abelii: 170 reactions and 177 genes.

reaction | equation | compartment | EC | gene rule | PMID
Gamma-Glutamyltransferase | H+ + leukotriene C4 → 5-L-gamma-glutamyl + LTD4 | extracellular | 2.3.2.2 | GGT6 or GGT7 or LOC100441042 or LOC100441416 or LOC100448415 | 6122208
Membrane Dipeptidase | H2O + LTD4 → glycine + leukotriene E4 | extracellular | 3.4.13.19 | DPEP3 or DPEP2 or DPEP1 | 3563417, 6293969
HMR_1088 | CoA + H+ + N-acetyl-LTE4 ⇌ acetyl-CoA + leukotriene E4 | cytosol | 2.3.1.- | LPGAT1 or HHAT or SH3GLB1 or ZDHHC18 or ZDHHC16 or ZDHHC6 or NAA40 or PLAAT2 or ZDHHC5 or NAT10 or ZDHHC13 or LPCAT3 or ZDHHC17 or ZDHHC20 or ENSPPYG00000006017 or LPCAT4 or NAA60 or LPCAT2 or ZDHHC1 or PLA2G15 or ZDHHC7 or NAT9 or ESCO1 or MBOAT7 or NAT14 or NAA20 or ZDHHC8 or LIPT1 or ENSPPYG00000012518 or MBOAT2 or ZDHHC23 or NAA50 or ZDHHC3 or ZDHHC19 or ENSPPYG00000015307 or LPCAT1 or MBOAT1 or GLYATL3 or ZDHHC14 or ZDHHC4 or NAT16 or YKT6 or ZDHHC2 or ESCO2 or MBOAT4 or ZDHHC21 or ZDHHC12 or PORCN or DGAT2L6 or ZDHHC15 or SATL1 or ZDHHC9 or NAA10 or PNPLA3 | 9870464, 9755286, 10833489, 9526099
HMR_1087 | H+ + leukotriene E4 → 11-trans-LTE4 | cytosol | - | - | -
HMR_1091 | CoA + H+ + N-acetyl-LTE4 ⇌ acetyl-CoA + leukotriene E4 | nucleus | 2.3.1.- | LPGAT1 or HHAT or SH3GLB1 or ZDHHC18 or ZDHHC16 or ZDHHC6 or NAA40 or PLAAT2 or ZDHHC5 or NAT10 or ZDHHC13 or LPCAT3 or ZDHHC17 or ZDHHC20 or ENSPPYG00000006017 or LPCAT4 or NAA60 or LPCAT2 or ZDHHC1 or PLA2G15 or ZDHHC7 or NAT9 or ESCO1 or MBOAT7 or NAT14 or NAA20 or ZDHHC8 or LIPT1 or ENSPPYG00000012518 or MBOAT2 or ZDHHC23 or NAA50 or ZDHHC3 or ZDHHC19 or ENSPPYG00000015307 or LPCAT1 or MBOAT1 or GLYATL3 or ZDHHC14 or ZDHHC4 or NAT16 or YKT6 or ZDHHC2 or ESCO2 or MBOAT4 or ZDHHC21 or ZDHHC12 or PORCN or DGAT2L6 or ZDHHC15 or SATL1 or ZDHHC9 or NAA10 or PNPLA3 | 9870464, 9755286, 10833489, 9526099
HMR_1093 | 5,6-epoxytetraene + H2O + NADP+ ⇌ H+ + leukotriene A4 + NADPH + O2 | cytosol | 1.13.11.31, 1.13.11.34 | ALOX5 or ALOX12 | 10224163, 9870464, 11323741
HMR_1080 | H2O + leukotriene A4 → leukotriene B4 | cytosol | 3.3.2.6, 3.4.11.6 | RNPEP or LTA4H | 6490615, 2995393
HMR_1100 | leukotriene B4 + NAD+ → 12-keto-LTB4 + H+ + NADH | cytosol | 1.1.1.184 | DHRS4 or CBR1 or CBR3 | 9862787, 11368003, 9799565
HMR_1107 | 12-keto-LTB4 + H+ + NADPH + O2 → 12-oxo-20-hydroxy-LTB4 + H2O + NADP+ | cytosol | 1.14.13.30 | CYP4F12 or LOC100461079 | 9799565, 9862787, 11368003
HMR_1109 | 12-oxo-20-hydroxy-LTB4 + H+ + NADPH + O2 → 12-oxo-20-dihydroxy-LTB4 + H2O + NADP+ | cytosol | 1.14.13.30 | CYP4F12 or LOC100461079 | 9799565, 9862787, 11368003
HMR_1111 | 12-oxo-20-dihydroxy-LTB4 + H+ + NADPH + O2 → 12-oxo-20-trihydroxy-LTB4 + H2O + NADP+ | cytosol | 1.14.13.30 | CYP4F12 or LOC100461079 | 9799565, 9862787, 11368003
HMR_1114 | 12-oxo-20-carboxy-LTB4 + H+ + H2O ⇌ 12-oxo-20-trihydroxy-LTB4 | cytosol | - | - | 9799565, 9862787, 11368003
HMR_1113 | 12,20-dioxo-LTB4 + H2O ⇌ 12-oxo-20-dihydroxy-LTB4 | cytosol | - | - | 9799565, 9862787, 11368003
HMR_1119 | 12-keto-LTB4 + GSH ⇌ 12-oxo-c-LTB3 | cytosol | 2.5.1.18 | MGST3 or GSTM3 or ENSPPYG00000001062 or ENSPPYG00000001064 or ENSPPYG00000001066 or ENSPPYG00000002633 or GSTO1 or GSTP1 or MGST1 or GSTZ1 or ENSPPYG00000012010 or HPGDS or MGST2 or ENSPPYG00000016711 or ENSPPYG00000016712 or ENSPPYG00000016714 or LOC100450954 or GSTK1 or ENSPPYG00000019682 | 8244977
HMR_1123 | 10,11-dihydro-12R-hydroxy-LTC4 + NADP+ ⇌ 12-oxo-c-LTB3 + H+ + NADPH | cytosol | 1.1.1.184 | DHRS4 or CBR1 or CBR3 | 8244977
HMR_1228 | 12-keto-LTB4 + H+ + NADH → 10,11-dihydro-12-oxo-LTB4 + NAD+ | cytosol | 1.3.1.- | HSD17B12 or TECRL | 9862787, 8244977
HMR_1231 | 10,11-dihydro-12-oxo-LTB4 + H+ + NADPH → 10,11-dihydro-LTB4 + NADP+ | cytosol | 1.1.1.184 | DHRS4 or CBR1 or CBR3 | 9862787, 8244977
HMR_1234 | 10,11-dihydro-LTB4 + H+ + NADPH + O2 → 20-OH-10,11-dihydro-LTB4 + H2O + NADP+ | cytosol | 1.14.13.30 | CYP4F12 or LOC100461079 | 9862787, 8244977
HMR_1236 | 20-OH-10,11-dihydro-LTB4 + H+ + NADPH + O2 → 10,11-dihydro-20-dihydroxy-LTB4 + H2O + NADP+ | cytosol | 1.14.13.30 | CYP4F12 or LOC100461079 | 9862787, 8244977
HMR_1238 | 10,11-dihydro-20-dihydroxy-LTB4 + H+ + NADPH + O2 → 10,11-dihydro-20-trihydroxy-LTB4 + H2O + NADP+ | cytosol | 1.14.13.30 | CYP4F12 or LOC100461079 | 9862787, 8244977
HMR_1241 | 10,11-dihydro-20-trihydroxy-LTB4 ⇌ 20-COOH-10,11-dihydro-LTB4 + H+ + H2O | cytosol | - | - | -
HMR_1244 | 20-COOH-10,11-dihydro-LTB4 + NADP+ → 20-COOH-LTB4 + H+ + NADPH | cytosol | 1.1.1.184 | DHRS4 or CBR1 or CBR3 | 9862787, 8847485
HMR_1132 | 20-COOH-LTB4 + 2 H+ + NADH ⇌ 20-oxo-LTB4 + H2O + NAD+ | cytosol | 1.2.1.3 | ALDH9A1 or ALDH2 or ALDH3A2 or ENSPPYG00000019051 or ENSPPYG00000025927 | 9799565, 9862787, 11368003
Alcohol Dehydrogenase | 20-OH-LTB4 + NAD+ ⇌ 20-oxo-LTB4 + H+ + NADH | cytosol | 1.1.1.1 | ADH5 or ADH4 or ADH6 or ADH1A or LOC100454155 or ADHFE1 | 9862787, 11368003, 9799565
HMR_1248 | 20-COOH-LTB4 + ATP + CoA ⇌ 20-CoA-20-oxo-LTB4 + AMP + PPi | cytosol | 6.2.1.3 | ACSL5 or SLC27A2 or ACSBG1 or ACSBG2 or ACSL3 or ACSL1 or ACSL6 or ACSL4 | 9784915
HMR_1263 | 10,11-dihydro-LTB4-CoA + AMP + PPi ⇌ 10,11-dihydro-LTB4 + ATP + CoA | cytosol | 6.2.1.3 | ACSL5 or SLC27A2 or ACSBG1 or ACSBG2 or ACSL3 or ACSL1 or ACSL6 or ACSL4 | 9784915
HMR_1285 | 10,11-dihydro-12-epi-LTB4 ⇌ 10,11-dihydro-LTB4 | cytosol | - | - | 9862787, 8244977
Carbonyl Reductase (NADPH) | 10,11-dihydro-12-epi-LTB4 + NADP+ ⇌ 10,11-dihydro-12-oxo-LTB4 + H+ + NADPH | cytosol | 1.1.1.184 | DHRS4 or CBR1 or CBR3 | -
Leukotriene-B4 20-Monooxygenase | H+ + leukotriene B4 + NADPH + O2 → 20-OH-LTB4 + H2O + NADP+ | cytosol | 1.14.13.30 | CYP4F12 or LOC100461079 | -
HMR_1137 | 20-OH-LTB4 + H+ + NADPH + O2 → 20-dihydroxy-LTB4 + H2O + NADP+ | cytosol | 1.14.13.30 | CYP4F12 or LOC100461079 | 9799565, 9862787, 11368003
HMR_1139 | 20-dihydroxy-LTB4 + H+ + NADPH + O2 → 20-trihydroxy-LTB4 + H2O + NADP+ | cytosol | 1.14.13.30 | CYP4F12 or LOC100461079 | 9799565, 9862787, 11368003
Leukotriene-C4 Synthase | GSH + leukotriene A4 → leukotriene C4 | cytosol | 4.4.1.20 | LTC4S | 8052639, 7937884
HMR_4796 | H2O + leukotriene C4 → glutamate + LTD4 | cytosol | 2.3.2.2 | GGT6 or GGT7 or LOC100441042 or LOC100441416 or LOC100448415 | 1968061
HMR_1092 | H2O + leukotriene A4 → 12-epi-LTB4 | cytosol | - | - | -
HMR_1096 | H+ + leukotriene A4 + NADPH + O2 → 5,6-epoxytetraene + H2O + NADP+ | nucleus | 1.13.11.31, 1.13.11.34 | ALOX5 or ALOX12 | 10224163, 9870464, 11323741
HMR_1098 | 13,14-dihydro-15-oxo-lipoxin A4 + NADP+ ⇌ 15-oxo-lipoxin A4 + H+ + NADPH | cytosol | 1.1.1.- | AKR1C4 or ENSPPYG00000003421 or SDR9C7 or DHRS2 or RDH12 or ENSPPYG00000007178 or HSD3B7 or ENSPPYG00000007457 or WWOX or SDR42E1 or HSD11B1L or HSD17B14 or RDH13 or MDH1B or CTBP1 or HSD17B11 or ADH5 or CBR4 or HSD17B8 or AKR1B10 or SDR16C5 or RDH10 or BDH2 | 10837478
HMR_1097 | 15-oxo-lipoxin A4 + H+ + NADH ⇌ lipoxin A4 + NAD+ | cytosol | 1.1.1.141 | HPGD | -
HMR_1099 | 13,14-dihydro-15-oxo-lipoxin A4 + H+ + NADPH ⇌ 13,14-dihydro-lipoxin A4 + NADP+ | cytosol | 1.1.1.141 | HPGD | -
HMR_1101 | leukotriene B4 + NAD+ → 12-keto-LTB4 + H+ + NADH | mitochondria | 1.1.1.184 | DHRS4 or CBR1 or CBR3 | 9862787, 11368003, 9799565
HMR_1120 | 12-keto-LTB4 + GSH ⇌ 12-oxo-c-LTB3 | mitochondria | 2.5.1.18 | MGST3 or GSTM3 or ENSPPYG00000001062 or ENSPPYG00000001064 or ENSPPYG00000001066 or ENSPPYG00000002633 or GSTO1 or GSTP1 or MGST1 or GSTZ1 or ENSPPYG00000012010 or HPGDS or MGST2 or ENSPPYG00000016711 or ENSPPYG00000016712 or ENSPPYG00000016714 or LOC100450954 or GSTK1 or ENSPPYG00000019682 | 8244977
HMR_1124 | 10,11-dihydro-12R-hydroxy-LTC4 + NADP+ ⇌ 12-oxo-c-LTB3 + H+ + NADPH | mitochondria | 1.1.1.184 | DHRS4 or CBR1 or CBR3 | 8244977
HMR_1229 | 12-keto-LTB4 + H+ + NADH → 10,11-dihydro-12-oxo-LTB4 + NAD+ | mitochondria | 1.3.1.- | HSD17B12 or TECRL | 9862787, 8244977
HMR_1232 | 10,11-dihydro-12-oxo-LTB4 + H+ + NADPH → 10,11-dihydro-LTB4 + NADP+ | mitochondria | 1.1.1.184 | DHRS4 or CBR1 or CBR3 | 9862787, 8244977
HMR_1264 | 10,11-dihydro-LTB4-CoA + AMP + PPi ⇌ 10,11-dihydro-LTB4 + ATP + CoA | mitochondria | 6.2.1.3 | ACSL5 or SLC27A2 or ACSBG1 or ACSBG2 or ACSL3 or ACSL1 or ACSL6 or ACSL4 | 9784915
HMR_1281 | 10,11-dihydro-12-epi-LTB4 + NADP+ ⇌ 10,11-dihydro-12-oxo-LTB4 + H+ + NADPH | mitochondria | 1.1.1.184 | DHRS4 or CBR1 or CBR3 | -
Carbonyl Reductase (NADPH) | leukotriene B4 + NADP+ → 12-keto-LTB4 + H+ + NADPH | mitochondria | 1.1.1.184 | DHRS4 or CBR1 or CBR3 | 7929234, 1326548
HMR_1103 | leukotriene B4 + NAD+ → 12-keto-LTB4 + H+ + NADH | endoplasmic reticulum | 1.1.1.184 | DHRS4 or CBR1 or CBR3 | 9862787, 11368003, 9799565
HMR_1108 | 12-keto-LTB4 + H+ + NADPH + O2 → 12-oxo-20-hydroxy-LTB4 + H2O + NADP+ | endoplasmic reticulum | 1.14.13.30 | CYP4F12 or LOC100461079 | 9799565, 9862787, 11368003
HMR_1110 | 12-oxo-20-hydroxy-LTB4 + H+ + NADPH + O2 → 12-oxo-20-dihydroxy-LTB4 + H2O + NADP+ | endoplasmic reticulum | 1.14.13.30 | CYP4F12 or LOC100461079 | 9799565, 9862787, 11368003
HMR_1112 | 12-oxo-20-dihydroxy-LTB4 + H+ + NADPH + O2 → 12-oxo-20-trihydroxy-LTB4 + H2O + NADP+ | endoplasmic reticulum | 1.14.13.30 | CYP4F12 or LOC100461079 | 9799565, 9862787, 11368003
HMR_1115 | 12-oxo-20-carboxy-LTB4 + H+ + H2O ⇌ 12-oxo-20-trihydroxy-LTB4 | endoplasmic reticulum | - | - | 9799565, 9862787, 11368003
HMR_1121 | 12-keto-LTB4 + GSH ⇌ 12-oxo-c-LTB3 | endoplasmic reticulum | 2.5.1.18 | MGST3 or GSTM3 or ENSPPYG00000001062 or ENSPPYG00000001064 or ENSPPYG00000001066 or ENSPPYG00000002633 or GSTO1 or GSTP1 or MGST1 or GSTZ1 or ENSPPYG00000012010 or HPGDS or MGST2 or ENSPPYG00000016711 or ENSPPYG00000016712 or ENSPPYG00000016714 or LOC100450954 or GSTK1 or ENSPPYG00000019682 | 8244977
HMR_1105 | leukotriene B4 + NADP+ → 12-keto-LTB4 + H+ + NADPH | peroxisome | 1.1.1.184 | DHRS4 or CBR1 or CBR3 | 7929234, 1326548
HMR_1122 | 12-keto-LTB4 + GSH ⇌ 12-oxo-c-LTB3 | peroxisome | 2.5.1.18 | MGST3 or GSTM3 or ENSPPYG00000001062 or ENSPPYG00000001064 or ENSPPYG00000001066 or ENSPPYG00000002633 or GSTO1 or GSTP1 or MGST1 or GSTZ1 or ENSPPYG00000012010 or HPGDS or MGST2 or ENSPPYG00000016711 or ENSPPYG00000016712 or ENSPPYG00000016714 or LOC100450954 or GSTK1 or ENSPPYG00000019682 | 8244977
HMR_1125 | 10,11-dihydro-12R-hydroxy-LTC4 + NADP+ ⇌ 12-oxo-c-LTB3 + H+ + NADPH | peroxisome | 1.1.1.184 | DHRS4 or CBR1 or CBR3 | 8244977
HMR_1230 | 12-keto-LTB4 + H+ + NADH → 10,11-dihydro-12-oxo-LTB4 + NAD+ | peroxisome | 1.3.1.- | HSD17B12 or TECRL | 9862787, 8244977
HMR_1233 | 10,11-dihydro-12-oxo-LTB4 + H+ + NADPH → 10,11-dihydro-LTB4 + NADP+ | peroxisome | 1.1.1.184 | DHRS4 or CBR1 or CBR3 | 9862787, 8244977
HMR_1266 | 10,11-dihydro-LTB4-CoA + AMP + PPi ⇌ 10,11-dihydro-LTB4 + ATP + CoA | peroxisome | 6.2.1.3 | ACSL5 or SLC27A2 or ACSBG1 or ACSBG2 or ACSL3 or ACSL1 or ACSL6 or ACSL4 | 9784915
HMR_1282 | 10,11-dihydro-12-epi-LTB4 + NADP+ ⇌ 10,11-dihydro-12-oxo-LTB4 + H+ + NADPH | peroxisome | 1.1.1.184 | DHRS4 or CBR1 or CBR3 | -
HMR_1106 | leukotriene B4 + NAD+ → 12-keto-LTB4 + H+ + NADH | peroxisome | 1.1.1.184 | DHRS4 or CBR1 or CBR3 | 9862787, 11368003, 9799565
HMR_1116 | 12-oxo-10,11-dihydro-20-COOH-LTB4 + NADP+ ⇌ 12-oxo-20-carboxy-LTB4 + H+ + NADPH | cytosol | 1.1.1.184 | DHRS4 or CBR1 or CBR3 | 8244977, 9862787
HMR_1117 | 12-oxo-10,11-dihydro-20-COOH-LTB4 + NADP+ ⇌ 12-oxo-20-carboxy-LTB4 + H+ + NADPH | endoplasmic reticulum | 1.1.1.184 | DHRS4 or CBR1 or CBR3 | 8244977, 9862787
Leukotriene-B4 20-Monooxygenase | H+ + leukotriene B4 + NADPH + O2 → 20-OH-LTB4 + H2O + NADP+ | mitochondria | 1.14.13.30 | CYP4F12 or LOC100461079 | -
HMR_1130 | 20-OH-LTB4 + NAD+ ⇌ 20-oxo-LTB4 + H+ + NADH | mitochondria | 1.1.1.1 | ADH5 or ADH4 or ADH6 or ADH1A or LOC100454155 or ADHFE1 | 9862787, 11368003, 9799565
HMR_1133 | 20-COOH-LTB4 + 2 H+ + NADH ⇌ 20-oxo-LTB4 + H2O + NAD+ | mitochondria | 1.2.1.3 | ALDH9A1 or ALDH2 or ALDH3A2 or ENSPPYG00000019051 or ENSPPYG00000025927 | 9799565, 9862787, 11368003
HMR_1128 | H+ + leukotriene B4 + NADPH + O2 → 20-OH-LTB4 + H2O + NADP+ | endoplasmic reticulum | 1.14.13.30 | CYP4F12 or LOC100461079 | -
HMR_1131 | 20-OH-LTB4 + NAD+ ⇌ 20-oxo-LTB4 + H+ + NADH | endoplasmic reticulum | 1.1.1.1 | ADH5 or ADH4 or ADH6 or ADH1A or LOC100454155 or ADHFE1 | 9862787, 11368003, 9799565
HMR_1134 | 20-COOH-LTB4 + 2 H+ + NADH ⇌ 20-oxo-LTB4 + H2O + NAD+ | endoplasmic reticulum | 1.2.1.3 | ALDH9A1 or ALDH2 or ALDH3A2 or ENSPPYG00000019051 or ENSPPYG00000025927 | 9799565, 9862787, 11368003
HMR_1136 | 20-dihydroxy-LTB4 ⇌ 20-oxo-LTB4 + H2O | endoplasmic reticulum | - | - | 9799565, 9862787, 11368003
HMR_1138 | 20-OH-LTB4 + H+ + NADPH + O2 → 20-dihydroxy-LTB4 + H2O + NADP+ | endoplasmic reticulum | 1.14.13.30 | CYP4F12 or LOC100461079 | 9799565, 9862787, 11368003
HMR_1140 | 20-dihydroxy-LTB4 + H+ + NADPH + O2 → 20-trihydroxy-LTB4 + H2O + NADP+ | endoplasmic reticulum | 1.14.13.30 | CYP4F12 or LOC100461079 | 9799565, 9862787, 11368003
HMR_1142 | 20-COOH-LTB4 + H+ + H2O ⇌ 20-trihydroxy-LTB4 | endoplasmic reticulum | - | - | 9799565, 9862787, 11368003
HMR_1146 | 5-oxo-6-trans-LTB4 + H+ + NADPH ⇌ 6-trans-LTB4 + NADP+ | cytosol | 1.1.1.184 | DHRS4 or CBR1 or CBR3 | 9694844
HMR_1147 | 5-oxo-6-trans-LTB4 + H+ + NADPH ⇌ 6-trans-LTB4 + NADP+ | mitochondria | 1.1.1.184 | DHRS4 or CBR1 or CBR3 | 9694844
HMR_1148 | 5-oxo-6-trans-LTB4 + H+ + NADPH ⇌ 6-trans-LTB4 + NADP+ | peroxisome | 1.1.1.184 | DHRS4 or CBR1 or CBR3 | 9694844
HMR_1149 | 5-oxo-6-trans-LTB4 + H+ + NADPH ⇌ 6,7-dihydro-5-oxo-LTB4 + NADP+ | cytosol | - | CYP2J2 or CYP4X1 or LOC100444727 or CYP4B1 or CYP2C9 or CYP2C8 or CYP2E1 or CYP19A1 or CYP1A1 or CYP1A2 or ENSPPYG00000009675 or LOC100461079 or LOC100457779 or LOC100458875 or CYP2S1 or LOC100453198 or ENSPPYG00000012485 or CYP2U1 or ENSPPYG00000017387 or ENSPPYG00000017389 or LOC100436782 | -
HMR_1153 | 6,7-dihydro-5-oxo-LTB4 + H+ + NADPH ⇌ 6,7-dihydro-LTB4 + NADP+ | cytosol | 1.14.14.1 | CYP2J2 or CYP4X1 or LOC100444727 or CYP4B1 or CYP2C9 or CYP2C8 or CYP2E1 or CYP19A1 or CYP1A1 or CYP1A2 or ENSPPYG00000009675 or LOC100461079 or LOC100457779 or LOC100458875 or CYP2S1 or LOC100453198 or ENSPPYG00000012485 or CYP2U1 or ENSPPYG00000017387 or ENSPPYG00000017389 or LOC100436782 | 9694844
HMR_1157 | 5-oxo-12(R)-hydroxy-eicosa-(8E,10E,14Z)-trienoyl-CoA + AMP + PPi ⇌ 6,7-dihydro-5-oxo-LTB4 + ATP + CoA | cytosol | 6.2.1.3 | ACSL5 or SLC27A2 or ACSBG1 or ACSBG2 or ACSL3 or ACSL1 or ACSL6 or ACSL4 | 9784915
HMR_1150 | 5-oxo-6-trans-LTB4 + H+ + NADPH ⇌ 6,7-dihydro-5-oxo-LTB4 + NADP+ | mitochondria | - | CYP2J2 or CYP4X1 or LOC100444727 or CYP4B1 or CYP2C9 or CYP2C8 or CYP2E1 or CYP19A1 or CYP1A1 or CYP1A2 or ENSPPYG00000009675 or LOC100461079 or LOC100457779 or LOC100458875 or CYP2S1 or LOC100453198 or ENSPPYG00000012485 or CYP2U1 or ENSPPYG00000017387 or ENSPPYG00000017389 or LOC100436782 | -
HMR_1154 | 6,7-dihydro-5-oxo-LTB4 + H+ + NADPH ⇌ 6,7-dihydro-LTB4 + NADP+ | mitochondria | 1.14.14.1 | CYP2J2 or CYP4X1 or LOC100444727 or CYP4B1 or CYP2C9 or CYP2C8 or CYP2E1 or CYP19A1 or CYP1A1 or CYP1A2 or ENSPPYG00000009675 or LOC100461079 or LOC100457779 or LOC100458875 or CYP2S1 or LOC100453198 or ENSPPYG00000012485 or CYP2U1 or ENSPPYG00000017387 or ENSPPYG00000017389 or LOC100436782 | 9694844
HMR_1158 | 5-oxo-12(R)-hydroxy-eicosa-(8E,10E,14Z)-trienoyl-CoA + AMP + PPi ⇌ 6,7-dihydro-5-oxo-LTB4 + ATP + CoA | mitochondria | 6.2.1.3 | ACSL5 or SLC27A2 or ACSBG1 or ACSBG2 or ACSL3 or ACSL1 or ACSL6 or ACSL4 | 9784915
HMR_1151 | 5-oxo-6-trans-LTB4 + H+ + NADPH ⇌ 6,7-dihydro-5-oxo-LTB4 + NADP+ | endoplasmic reticulum | - | CYP2J2 or CYP4X1 or LOC100444727 or CYP4B1 or CYP2C9 or CYP2C8 or CYP2E1 or CYP19A1 or CYP1A1 or CYP1A2 or ENSPPYG00000009675 or LOC100461079 or LOC100457779 or LOC100458875 or CYP2S1 or LOC100453198 or ENSPPYG00000012485 or CYP2U1 or ENSPPYG00000017387 or ENSPPYG00000017389 or LOC100436782 | -
HMR_1155 | 6,7-dihydro-5-oxo-LTB4 + H+ + NADPH ⇌ 6,7-dihydro-LTB4 + NADP+ | endoplasmic reticulum | 1.14.14.1 | CYP2J2 or CYP4X1 or LOC100444727 or CYP4B1 or CYP2C9 or CYP2C8 or CYP2E1 or CYP19A1 or CYP1A1 or CYP1A2 or ENSPPYG00000009675 or LOC100461079 or LOC100457779 or LOC100458875 or CYP2S1 or LOC100453198 or ENSPPYG00000012485 or CYP2U1 or ENSPPYG00000017387 or ENSPPYG00000017389 or LOC100436782 | 9694844
HMR_1159 | 5-oxo-12(R)-hydroxy-eicosa-(8E,10E,14Z)-trienoyl-CoA + AMP + PPi ⇌ 6,7-dihydro-5-oxo-LTB4 + ATP + CoA | endoplasmic reticulum | 6.2.1.3 | ACSL5 or SLC27A2 or ACSBG1 or ACSBG2 or ACSL3 or ACSL1 or ACSL6 or ACSL4 | 9784915
HMR_1152 | 5-oxo-6-trans-LTB4 + H+ + NADPH ⇌ 6,7-dihydro-5-oxo-LTB4 + NADP+ | peroxisome | - | CYP2J2 or CYP4X1 or LOC100444727 or CYP4B1 or CYP2C9 or CYP2C8 or CYP2E1 or CYP19A1 or CYP1A1 or CYP1A2 or ENSPPYG00000009675 or LOC100461079 or LOC100457779 or LOC100458875 or CYP2S1 or LOC100453198 or ENSPPYG00000012485 or CYP2U1 or ENSPPYG00000017387 or ENSPPYG00000017389 or LOC100436782 | -
HMR_1156 | 6,7-dihydro-5-oxo-LTB4 + H+ + NADPH ⇌ 6,7-dihydro-LTB4 + NADP+ | peroxisome | 1.14.14.1 | CYP2J2 or CYP4X1 or LOC100444727 or CYP4B1 or CYP2C9 or CYP2C8 or CYP2E1 or CYP19A1 or CYP1A1 or CYP1A2 or ENSPPYG00000009675 or LOC100461079 or LOC100457779 or LOC100458875 or CYP2S1 or LOC100453198 or ENSPPYG00000012485 or CYP2U1 or ENSPPYG00000017387 or ENSPPYG00000017389 or LOC100436782 | 9694844
HMR_1160 | 5-oxo-12(R)-hydroxy-eicosa-(8E,10E,14Z)-trienoyl-CoA + AMP + PPi ⇌ 6,7-dihydro-5-oxo-LTB4 + ATP + CoA | peroxisome | 6.2.1.3 | ACSL5 or SLC27A2 or ACSBG1 or ACSBG2 or ACSL3 or ACSL1 or ACSL6 or ACSL4 | 9784915
HMR_1161 | 5-oxo-12(R)-hydroxy-eicosa-(8E,10E,14Z)-trienoyl-CoA + O2 → 5-oxo-12(R)-hydroxy-eicosa-(2E,8E,10E,14Z)-tetraenoyl-CoA + H2O2 | mitochondria | 1.3.3.6 | ACOX1 or ACOX3 | 7649996
HMR_1163 | 5-oxo-12(R)-hydroxy-eicosa-(2E,8E,10E,14Z)-tetraenoyl-CoA + H2O → 3(S),12(R)-dihydroxy-5-oxo-eicosa-(8E,10E,14Z)-trienoyl-CoA | mitochondria | 4.2.1.17 | ECHS1 and HADHA and EHHADH | 7649996
HMR_1165 | 3(S),12(R)-dihydroxy-5-oxo-eicosa-(8E,10E,14Z)-trienoyl-CoA + NAD+ → 3,5-dioxo-12(R)-hydroxy-eicosa-(8E,10E,14Z)-trienoyl-CoA + H+ + NADH | mitochondria | 1.1.1.35, 1.1.1.211 | HADHA and HADH and HSD17B10 | 7649996
HMR_1167 | 3,5-dioxo-12(R)-hydroxy-eicosa-(8E,10E,14Z)-trienoyl-CoA + CoA → 3-oxo-10(R)-hydroxy-octadeca-(6E,8E,12Z)-trienoyl-CoA + acetyl-CoA | mitochondria | 2.3.1.16, 1.1.1.211 | ACAA2 and HADHB and HADHA | 7649996
HMR_1170 | 3-oxo-10(R)-hydroxy-octadeca-(6E,8E,12Z)-trienoyl-CoA + H2O → 3-oxo-10(R)-hydroxy-octadeca-(6E,8E,12Z)-trienoate + CoA + H+ | mitochondria | 3.1.2.2 | ACOT7 or LOC100444412 or ENSPPYG00000019450 or ACOT4 or ENSPPYG00000029646 | 11673457
HMR_1162 | 5-oxo-12(R)-hydroxy-eicosa-(8E,10E,14Z)-trienoyl-CoA + O2 → 5-oxo-12(R)-hydroxy-eicosa-(2E,8E,10E,14Z)-tetraenoyl-CoA + H2O2 | peroxisome | 1.3.3.6 | ACOX1 or ACOX3 | 7649996
HMR_1164 | 5-oxo-12(R)-hydroxy-eicosa-(2E,8E,10E,14Z)-tetraenoyl-CoA + H2O → 3(S),12(R)-dihydroxy-5-oxo-eicosa-(8E,10E,14Z)-trienoyl-CoA | peroxisome | 4.2.1.17 | HADHA and EHHADH and ECI2 | 7649996
HMR_1166 | 3(S),12(R)-dihydroxy-5-oxo-eicosa-(8E,10E,14Z)-trienoyl-CoA + NAD+ → 3,5-dioxo-12(R)-hydroxy-eicosa-(8E,10E,14Z)-trienoyl-CoA + H+ + NADH | peroxisome | 1.1.1.35, 1.1.1.211 | ACAA1 and EHHADH and HSD17B4 | 7649996
HMR_1168 | 3,5-dioxo-12(R)-hydroxy-eicosa-(8E,10E,14Z)-trienoyl-CoA + CoA → 3-oxo-10(R)-hydroxy-octadeca-(6E,8E,12Z)-trienoyl-CoA + acetyl-CoA | peroxisome | 2.3.1.16 | MYO5B and ACAA1 | 7649996
HMR_1171 | 3-oxo-10(R)-hydroxy-octadeca-(6E,8E,12Z)-trienoyl-CoA + H2O → 3-oxo-10(R)-hydroxy-octadeca-(6E,8E,12Z)-trienoate + CoA + H+ | peroxisome | 3.1.2.2 | ACOT7 or LOC100444412 or ENSPPYG00000019450 or ACOT4 or ENSPPYG00000029646 | 11673457
HMR_1186 | 5-oxo-(6E)-12-epi-LTB4 ⇌ 5-oxo-12-HETE | cytosol | - | - | 1326548, 7929234
HMR_1190 | 5-oxo-(6E)-12-epi-LTB4 + H+ + NADPH ⇌ 6-trans-12-epi-LTB4 + NADP+ | cytosol | 1.1.1.184 | DHRS4 or CBR1 or CBR3 | 9694844
HMR_1191 | 5-oxo-(6E)-12-epi-LTB4 + H+ + NADPH ⇌ 6-trans-12-epi-LTB4 + NADP+ | mitochondria | 1.1.1.184 | DHRS4 or CBR1 or CBR3 | 9694844
HMR_1192 | 5-oxo-(6E)-12-epi-LTB4 + H+ + NADPH ⇌ 6-trans-12-epi-LTB4 + NADP+ | peroxisome | 1.1.1.184 | DHRS4 or CBR1 or CBR3 | 9694844
HMR_1193 | 5-oxo-(6E)-12-epi-LTB4 + H+ + NADPH ⇌ 6,7-dihydro-5-oxo-12-epi-LTB4 + NADP+ | cytosol | 1.14.14.1 | CYP2J2 or CYP4X1 or LOC100444727 or CYP4B1 or CYP2C9 or CYP2C8 or CYP2E1 or CYP19A1 or CYP1A1 or CYP1A2 or ENSPPYG00000009675 or LOC100461079 or LOC100457779 or LOC100458875 or CYP2S1 or LOC100453198 or ENSPPYG00000012485 or CYP2U1 or ENSPPYG00000017387 or ENSPPYG00000017389 or LOC100436782 | 9694844
HMR_1197 | 6,7-dihydro-12-epi-LTB4 + NADP+ ⇌ 6,7-dihydro-5-oxo-12-epi-LTB4 + H+ + NADPH | cytosol | - | - | -
HMR_1200 | 5-oxo-12(S)-hydroxy-eicosa-(8E,10E,14Z)-trienoyl-CoA + AMP + PPi ⇌ 6,7-dihydro-5-oxo-12-epi-LTB4 + ATP + CoA | cytosol | 6.2.1.3 | ACSL5 or SLC27A2 or ACSBG1 or ACSBG2 or ACSL3 or ACSL1 or ACSL6 or ACSL4 | 9784915
HMR_1194 | 5-oxo-(6E)-12-epi-LTB4 + H+ + NADPH ⇌ 6,7-dihydro-5-oxo-12-epi-LTB4 + NADP+ | mitochondria | 1.14.14.1 | CYP2J2 or CYP4X1 or LOC100444727 or CYP4B1 or CYP2C9 or CYP2C8 or CYP2E1 or CYP19A1 or CYP1A1 or CYP1A2 or ENSPPYG00000009675 or LOC100461079 or LOC100457779 or LOC100458875 or CYP2S1 or LOC100453198 or ENSPPYG00000012485 or CYP2U1 or ENSPPYG00000017387 or ENSPPYG00000017389 or LOC100436782 | 9694844
HMR_1198 | 6,7-dihydro-12-epi-LTB4 + NADP+ ⇌ 6,7-dihydro-5-oxo-12-epi-LTB4 + H+ + NADPH | mitochondria | - | - | -
HMR_1201 | 5-oxo-12(S)-hydroxy-eicosa-(8E,10E,14Z)-trienoyl-CoA + AMP + PPi ⇌ 6,7-dihydro-5-oxo-12-epi-LTB4 + ATP + CoA | mitochondria | 6.2.1.3 | ACSL5 or SLC27A2 or ACSBG1 or ACSBG2 or ACSL3 or ACSL1 or ACSL6 or ACSL4 | 9784915
HMR_1195 | 5-oxo-(6E)-12-epi-LTB4 + H+ + NADPH ⇌ 6,7-dihydro-5-oxo-12-epi-LTB4 + NADP+ | endoplasmic reticulum | 1.14.14.1 | CYP2J2 or CYP4X1 or LOC100444727 or CYP4B1 or CYP2C9 or CYP2C8 or CYP2E1 or CYP19A1 or CYP1A1 or CYP1A2 or ENSPPYG00000009675 or LOC100461079 or LOC100457779 or LOC100458875 or CYP2S1 or LOC100453198 or ENSPPYG00000012485 or CYP2U1 or ENSPPYG00000017387 or ENSPPYG00000017389 or LOC100436782 | 9694844
HMR_1202 | 5-oxo-12(S)-hydroxy-eicosa-(8E,10E,14Z)-trienoyl-CoA + AMP + PPi ⇌ 6,7-dihydro-5-oxo-12-epi-LTB4 + ATP + CoA | endoplasmic reticulum | 6.2.1.3 | ACSL5 or SLC27A2 or ACSBG1 or ACSBG2 or ACSL3 or ACSL1 or ACSL6 or ACSL4 | 9784915
HMR_1196 | 5-oxo-(6E)-12-epi-LTB4 + H+ + NADPH ⇌ 6,7-dihydro-5-oxo-12-epi-LTB4 + NADP+ | peroxisome | 1.14.14.1 | CYP2J2 or CYP4X1 or LOC100444727 or CYP4B1 or CYP2C9 or CYP2C8 or CYP2E1 or CYP19A1 or CYP1A1 or CYP1A2 or ENSPPYG00000009675 or LOC100461079 or LOC100457779 or LOC100458875 or CYP2S1 or LOC100453198 or ENSPPYG00000012485 or CYP2U1 or ENSPPYG00000017387 or ENSPPYG00000017389 or LOC100436782 | 9694844
HMR_1199 | 6,7-dihydro-12-epi-LTB4 + NADP+ ⇌ 6,7-dihydro-5-oxo-12-epi-LTB4 + H+ + NADPH | peroxisome | - | - | -
HMR_1203 | 5-oxo-12(S)-hydroxy-eicosa-(8E,10E,14Z)-trienoyl-CoA + AMP + PPi ⇌ 6,7-dihydro-5-oxo-12-epi-LTB4 + ATP + CoA | peroxisome | 6.2.1.3 | ACSL5 or SLC27A2 or ACSBG1 or ACSBG2 or ACSL3 or ACSL1 or ACSL6 or ACSL4 | 9784915
HMR_1204 | 5-oxo-12(S)-hydroxy-eicosa-(8E,10E,14Z)-trienoyl-CoA + O2 → 5-oxo-12(S)-hydroxy-eicosa-(2E,8E,10E,14Z)-tetraenoyl-CoA + H2O2 | mitochondria | 1.3.3.6 | ACOX1 or ACOX3 | 7649996
HMR_1206 | 5-oxo-12(S)-hydroxy-eicosa-(2E,8E,10E,14Z)-tetraenoyl-CoA + H2O → 3(S),12(S)-dihydroxy-5-oxo-eicosa-(8E,10E,14Z)-trienoyl-CoA | mitochondria | 4.2.1.17 | ECHS1 and HADHA and EHHADH | 7649996
HMR_1208 | 3(S),12(S)-dihydroxy-5-oxo-eicosa-(8E,10E,14Z)-trienoyl-CoA + NAD+ → 3,5-dioxo-12(S)-hydroxy-eicosa-(8E,10E,14Z)-trienoyl-CoA + H+ + NADH | mitochondria | 1.1.1.35, 1.1.1.211 | HADHA and HADH and HSD17B10 | 7649996
HMR_1210 | 3,5-dioxo-12(S)-hydroxy-eicosa-(8E,10E,14Z)-trienoyl-CoA + CoA → 3-oxo-10(S)-hydroxy-octadeca-(6E,8E,12Z)-trienoyl-CoA + acetyl-CoA | mitochondria | 2.3.1.16, 1.1.1.211 | ACAA2 and HADHB and HADHA | 7649996
HMR_1212 | 3-oxo-10(S)-hydroxy-octadeca-(6E,8E,12Z)-trienoyl-CoA + H2O → 3-oxo-10(S)-hydroxy-octadeca-(6E,8E,12Z)-trienoate + CoA + H+ | mitochondria | 3.1.2.2 | ACOT7 or LOC100444412 or ENSPPYG00000019450 or ACOT4 or ENSPPYG00000029646 | 11673457
HMR_1205 | 5-oxo-12(S)-hydroxy-eicosa-(8E,10E,14Z)-trienoyl-CoA + O2 → 5-oxo-12(S)-hydroxy-eicosa-(2E,8E,10E,14Z)-tetraenoyl-CoA + H2O2 | peroxisome | 1.3.3.6 | ACOX1 or ACOX3 | 7649996
HMR_1207 | 5-oxo-12(S)-hydroxy-eicosa-(2E,8E,10E,14Z)-tetraenoyl-CoA + H2O → 3(S),12(S)-dihydroxy-5-oxo-eicosa-(8E,10E,14Z)-trienoyl-CoA | peroxisome | 4.2.1.17 | HADHA and EHHADH and ECI2 | 7649996
HMR_1209 | 3(S),12(S)-dihydroxy-5-oxo-eicosa-(8E,10E,14Z)-trienoyl-CoA + NAD+ → 3,5-dioxo-12(S)-hydroxy-eicosa-(8E,10E,14Z)-trienoyl-CoA + H+ + NADH | peroxisome | 1.1.1.35, 1.1.1.211 | ACAA1 and EHHADH and HSD17B4 | 7649996
HMR_1211 | 3,5-dioxo-12(S)-hydroxy-eicosa-(8E,10E,14Z)-trienoyl-CoA + CoA → 3-oxo-10(S)-hydroxy-octadeca-(6E,8E,12Z)-trienoyl-CoA + acetyl-CoA | peroxisome | 2.3.1.16 | MYO5B and ACAA1 | 7649996
HMR_1213 | 3-oxo-10(S)-hydroxy-octadeca-(6E,8E,12Z)-trienoyl-CoA + H2O → 3-oxo-10(S)-hydroxy-octadeca-(6E,8E,12Z)-trienoate + CoA + H+ | peroxisome | 3.1.2.2 | ACOT7 or LOC100444412 or ENSPPYG00000019450 or ACOT4 or ENSPPYG00000029646 | 11673457
HMR_1245 | 20-COOH-10,11-dihydro-LTB4 + NADP+ → 20-COOH-LTB4 + H+ + NADPH | mitochondria | 1.1.1.184 | DHRS4 or CBR1 or CBR3 | 9862787, 8847485
HMR_1247 | 20-COOH-LTB4 + CoA + FAD + H2O + NAD+ → 18-COOH-LTB4 + acetyl-CoA + FADH2 + H+ + NADH | mitochondria | - | - | -
HMR_1249 | 20-COOH-LTB4 + ATP + CoA ⇌ 20-CoA-20-oxo-LTB4 + AMP + PPi | mitochondria | 6.2.1.3 | ACSL5 or SLC27A2 or ACSBG1 or ACSBG2 or ACSL3 or ACSL1 or ACSL6 or ACSL4 | 9784915
HMR_1253 | 20-CoA-20-oxo-LTB4 + O2 → (18E)-20-oxo-20-CoA-LTB4 + H2O2 | mitochondria | 1.3.3.6 | ACOX1 or ACOX3 | 12054595
HMR_1255 | (18E)-20-oxo-20-CoA-LTB4 + H2O → 20-CoA-20-oxo-18r-hydroxy-LTB4 | mitochondria | 4.2.1.17 | ECHS1 and HADHA and EHHADH | 12054595
HMR_1257 | 20-CoA-20-oxo-18r-hydroxy-LTB4 + NAD+ → 18,20-dioxo-20-CoA-LTB4 + H+ + NADH | mitochondria | 1.1.1.35, 1.1.1.211 | HADHA and HADH and HSD17B10 | 12054595
HMR_1259 | 18,20-dioxo-20-CoA-LTB4 + CoA → 18-CoA-18-oxo-dinor-LTB4 + acetyl-CoA | mitochondria | 2.3.1.16, 1.1.1.211 | ACAA2 and HADHB and HADHA | 12054595
HMR_1261 | 18-CoA-18-oxo-dinor-LTB4 + H2O → CoA + H+ + omega-carboxy-trinor-LTB4 | mitochondria | 3.1.2.2 | ACOT7 or LOC100444412 or ENSPPYG00000019450 or ACOT4 or ENSPPYG00000029646 | 11673457
HMR_1246 | 20-COOH-10,11-dihydro-LTB4 + NADP+ → 20-COOH-LTB4 + H+ + NADPH | peroxisome | 1.1.1.184 | DHRS4 or CBR1 or CBR3 | 9862787, 8847485
HMR_1251 | 20-COOH-LTB4 + ATP + CoA ⇌ 20-CoA-20-oxo-LTB4 + AMP + PPi | peroxisome | 6.2.1.3 | ACSL5 or SLC27A2 or ACSBG1 or ACSBG2 or ACSL3 or ACSL1 or ACSL6 or ACSL4 | 9784915
HMR_1254 | 20-CoA-20-oxo-LTB4 + O2 → (18E)-20-oxo-20-CoA-LTB4 + H2O2 | peroxisome | 1.3.3.6 | ACOX1 or ACOX3 | 12054595
HMR_1256 | (18E)-20-oxo-20-CoA-LTB4 + H2O → 20-CoA-20-oxo-18r-hydroxy-LTB4 | peroxisome | 4.2.1.17 | HADHA and EHHADH and ECI2 | 12054595
HMR_1258 | 20-CoA-20-oxo-18r-hydroxy-LTB4 + NAD+ → 18,20-dioxo-20-CoA-LTB4 + H+ + NADH | peroxisome | 1.1.1.35, 1.1.1.211 | ACAA1 and EHHADH and HSD17B4 | 12054595
HMR_1260 | 18,20-dioxo-20-CoA-LTB4 + CoA → 18-CoA-18-oxo-dinor-LTB4 + acetyl-CoA | peroxisome | 2.3.1.16 | MYO5B and ACAA1 | 12054595
HMR_1262 | 18-CoA-18-oxo-dinor-LTB4 + H2O → CoA + H+ + omega-carboxy-trinor-LTB4 | peroxisome | 3.1.2.2 | ACOT7 or LOC100444412 or ENSPPYG00000019450 or ACOT4 or ENSPPYG00000029646 | 11673457
HMR_1250 | 20-COOH-LTB4 + ATP + CoA ⇌ 20-CoA-20-oxo-LTB4 + AMP + PPi | endoplasmic reticulum | 6.2.1.3 | ACSL5 or SLC27A2 or ACSBG1 or ACSBG2 or ACSL3 or ACSL1 or ACSL6 or ACSL4 | 9784915
HMR_1265 | 10,11-dihydro-LTB4-CoA + AMP + PPi ⇌ 10,11-dihydro-LTB4 + ATP + CoA | endoplasmic reticulum | 6.2.1.3 | ACSL5 or SLC27A2 or ACSBG1 or ACSBG2 or ACSL3 or ACSL1 or ACSL6 or ACSL4 | 9784915
HMR_1235 | 10,11-dihydro-LTB4 + H+ + NADPH + O2 → 20-OH-10,11-dihydro-LTB4 + H2O + NADP+ | endoplasmic reticulum | 1.14.13.30 | CYP4F12 or LOC100461079 | 9862787, 8244977
HMR_1237 | 20-OH-10,11-dihydro-LTB4 + H+ + NADPH + O2 → 10,11-dihydro-20-dihydroxy-LTB4 + H2O + NADP+ | endoplasmic reticulum | 1.14.13.30 | CYP4F12 or LOC100461079 | 9862787, 8244977
HMR_1239 | 10,11-dihydro-20-dihydroxy-LTB4 + H+ + NADPH + O2 → 10,11-dihydro-20-trihydroxy-LTB4 + H2O + NADP+ | endoplasmic reticulum | 1.14.13.30 | CYP4F12 or LOC100461079 | 9862787, 8244977
HMR_1270 | 10,11-dihydro-LTB4-CoA + O2 → 5(S),12(R)-dihydroxy-eicosa-2,8-trans-6,14-cis-tetraenoyl-CoA + H2O2 | mitochondria | 1.3.3.6 | ACOX1 or ACOX3 | 11368003, 9862787
HMR_1272 | 5(S),12(R)-dihydroxy-eicosa-2,8-trans-6,14-cis-tetraenoyl-CoA + H2O → 3(S),5(S),12(R)-trihydroxy-eicosa-8-trans-6,14-cis-trienoyl-CoA | mitochondria | 4.2.1.17 | ECHS1 and HADHA and EHHADH | 11368003, 9862787
HMR_1274 | 3(S),5(S),12(R)-trihydroxy-eicosa-8-trans-6,14-cis-trienoyl-CoA + NAD+ → 3-oxo-5(S),12(R)-dihydroxy-eicosa-8-trans-6,14-cis-trienoyl-CoA + H+ + NADH | mitochondria | 1.1.1.35, 1.1.1.211 | HADHA and HADH and HSD17B10 | 11368003, 9862787
HMR_1276 | 3-oxo-5(S),12(R)-dihydroxy-eicosa-8-trans-6,14-cis-trienoyl-CoA + CoA → 3(S),10(R)-OH-octadeca-6-trans-4,12-cis-trienoyl-CoA + acetyl-CoA | mitochondria | 2.3.1.16, 1.1.1.211 | ACAA2 and HADHB and HADHA | 9862787, 11368003
HMR_1278 | 3(S),10(R)-OH-octadeca-6-trans-4,12-cis-trienoyl-CoA + H2O → 3(S),10(R)-OH-octadeca-6-trans-4,12-cis-trienoate + CoA + H+ | mitochondria | 3.1.2.2 | ACOT7 or LOC100444412 or ENSPPYG00000019450 or ACOT4 or ENSPPYG00000029646 | 11673457
HMR_1271 | 10,11-dihydro-LTB4-CoA + O2 → 5(S),12(R)-dihydroxy-eicosa-2,8-trans-6,14-cis-tetraenoyl-CoA + H2O2 | peroxisome | 1.3.3.6 | ACOX1 or ACOX3 | 11368003, 9862787
HMR_1273 | 5(S),12(R)-dihydroxy-eicosa-2,8-trans-6,14-cis-tetraenoyl-CoA + H2O → 3(S),5(S),12(R)-trihydroxy-eicosa-8-trans-6,14-cis-trienoyl-CoA | peroxisome | 4.2.1.17 | HADHA and EHHADH and ECI2 | 11368003, 9862787
HMR_1275 | 3(S),5(S),12(R)-trihydroxy-eicosa-8-trans-6,14-cis-trienoyl-CoA + NAD+ → 3-oxo-5(S),12(R)-dihydroxy-eicosa-8-trans-6,14-cis-trienoyl-CoA + H+ + NADH | peroxisome | 1.1.1.35, 1.1.1.211 | ACAA1 and EHHADH and HSD17B4 | 11368003, 9862787
HMR_1277 | 3-oxo-5(S),12(R)-dihydroxy-eicosa-8-trans-6,14-cis-trienoyl-CoA + CoA → 3(S),10(R)-OH-octadeca-6-trans-4,12-cis-trienoyl-CoA + acetyl-CoA | peroxisome | 2.3.1.16 | MYO5B and ACAA1 | 9862787, 11368003
HMR_1279 | 3(S),10(R)-OH-octadeca-6-trans-4,12-cis-trienoyl-CoA + H2O → 3(S),10(R)-OH-octadeca-6-trans-4,12-cis-trienoate + CoA + H+ | peroxisome | 3.1.2.2 | ACOT7 or LOC100444412 or ENSPPYG00000019450 or ACOT4 or ENSPPYG00000029646 | 11673457
HMR_1287 | H+ + leukotriene E4 + NADPH + O2 → 20-hydroxy-LTE4 + H2O + NADP+ | peroxisome | 1.14.13.34 | - | 12054595
HMR_1288 | 20-hydroxy-LTE4 + NAD+ → 20-oxo-LTE4 + H+ + NADH | peroxisome | 1.1.1.1 | ADH5 or ADH4 or ADH6 or ADH1A or LOC100454155 or ADHFE1 | 12054595
HMR_1289 | 20-oxo-LTE4 + H2O + NAD+ → 20-COOH-LTE4 + 2 H+ + NADH | peroxisome | 1.2.1.3 | ALDH9A1 or ALDH2 or ALDH3A2 or ENSPPYG00000019051 or ENSPPYG00000025927 | 12054595
HMR_1290 | 20-COOH-LTE4-CoA + AMP + PPi ⇌ 20-COOH-LTE4 + ATP + CoA | peroxisome | 6.2.1.3 | ACSL5 or SLC27A2 or ACSBG1 or ACSBG2 or ACSL3 or ACSL1 or ACSL6 or ACSL4 | 9784915
HMR_1291 | 20-COOH-LTE4-CoA + O2 → (18E)-20-oxo-20-CoA-LTE4 + H2O2 | peroxisome | 1.3.3.6 | ACOX1 or ACOX3 | 12054595
HMR_1292 | (18E)-20-oxo-20-CoA-LTE4 + H2O → 18(R)-hydroxy-20-oxo-20-CoA-LTE4 | peroxisome | 4.2.1.17 | HADHA and EHHADH and ECI2 | 12054595
HMR_1293 | 18(R)-hydroxy-20-oxo-20-CoA-LTE4 + NAD+ → 20-COOH-18-oxo-LTE4-CoA + H+ + NADH | peroxisome | 1.1.1.35, 1.1.1.211 | ACAA1 and EHHADH and HSD17B4 | 12054595
HMR_1294 | 20-COOH-18-oxo-LTE4-CoA + CoA → acetyl-CoA + omega-COOH-dinor-LTE4-CoA | peroxisome | 2.3.1.16 | MYO5B and ACAA1 | 12054595
HMR_1295 | 18-COOH-LTE4 + CoA + H+ ⇌ H2O + omega-COOH-dinor-LTE4-CoA | peroxisome | 3.1.2.2 | ACOT7 or LOC100444412 or ENSPPYG00000019450 or ACOT4 or ENSPPYG00000029646 | 11673457
HMR_1296 | O2 + omega-COOH-dinor-LTE4-CoA → 18-COOH-(16E)-dinor-LTE5-CoA + H2O2 | peroxisome | 1.3.3.6 | ACOX1 or ACOX2 or ACAA1 or ACOX3 | 12054595
HMR_1297 | 18-COOH-(15E)-dinor-LTE4-CoA + NADP+ ⇌ 18-COOH-(16E)-dinor-LTE5-CoA + H+ + NADPH | peroxisome | 1.3.1.34 | DECR2 or DECR1 | 12054595
HMR_1298 | 16e-18-oxo-18-CoA-dinor-LTE4 ⇌ 18-COOH-(15E)-dinor-LTE4-CoA | peroxisome | 5.3.3.8 | HADHA and EHHADH and ECI2 | 12054595
HMR_1299 | 16e-18-oxo-18-CoA-dinor-LTE4 + H2O → 16(S)-hydroxy-18-oxo-18-CoA-LTE4 | peroxisome | 4.2.1.17 | HADHA and EHHADH and ECI2 | 12054595
HMR_1300 | 16(S)-hydroxy-18-oxo-18-CoA-LTE4 + NAD+ → 16,18-oxo-18-CoA-dinor-LTE4 + H+ + NADH | peroxisome | 1.1.1.35, 1.1.1.211 | ACAA1 and EHHADH and HSD17B4 | 12054595
HMR_1301 | 16e-18-oxo-18-CoA-dinor-LTE4 + CoA + H2O → acetyl-CoA + 5 H+ + omega-COOH-tetranor-LTE3-CoA | peroxisome | 2.3.1.16 | MYO5B and ACAA1 | -
HMR_1302 | H+ + H2O + omega-COOH-tetranor-LTE3-CoA → CoA + omega-COOH-tetranor-LTE3 | peroxisome | 3.1.2.27, 2.3.1.65 | ACOT8 or ENSPPYG00000019450 | -
HMR_1303 | 3 H+ + O2 + omega-COOH-tetranor-LTE3-CoA → (13E)-tetranor-16-oxo-16-CoA-LTE4 + H2O2 | peroxisome | 1.3.3.6 | ACOX1 or ACOX3 | -
HMR_1304 | (13E)-tetranor-16-oxo-16-CoA-LTE4 + H2O → (13E)-tetranor-16-carboxy-LTE4 + CoA + H+ | peroxisome | 3.1.2.2 | ACOT7 or LOC100444412 or ENSPPYG00000019450 or ACOT4 or ENSPPYG00000029646 | 11673457

Subsystem: Leukotriene metabolism